Plant polysaccharide degradation in Edwardsiella tarda FL95 01
Subsystem of AGORA2 Edwardsiella tarda FL95 01, a genome-scale metabolic model of Edwardsiella tarda FL95 01, version 2.01. It holds 3 reactions and 2 genes.

1. a-galactosidase (melibiose), EC 3.2.1.22
   Water + Melibiose → D-Galactose + D-glucose  (cytosol)
   Genes: Edwardsiella_tarda_FL95_01__.RAST.CDS.416 or Edwardsiella_tarda_FL95_01__.RAST.CDS.1525
   MetaNetX MNXR93706

2. a-galactosidase (stachyose), EC 3.2.1.22
   Water + Stachyose ⇌ D-Galactose + Raffinose  (cytosol)
   Genes: Edwardsiella_tarda_FL95_01__.RAST.CDS.416 or Edwardsiella_tarda_FL95_01__.RAST.CDS.1525
   MetaNetX MNXR35877

3. Raffinose galactohydrolase, EC 3.2.1.22
   Water + Raffinose → D-Galactose + Sucrose  (cytosol)
   Genes: Edwardsiella_tarda_FL95_01__.RAST.CDS.416 or Edwardsiella_tarda_FL95_01__.RAST.CDS.1525
   MetaNetX MNXR32322

Genes: Edwardsiella_tarda_FL95_01__.RAST.CDS.416, Edwardsiella_tarda_FL95_01__.RAST.CDS.1525